Organism: Ignisphaera aggregans DSM 17230, genome GCA_000145985.1 (Crenarchaeota); 2 of 6 orthologous groups of one pathway present.

- PpsA, Phosphoenolpyruvate synthase/pyruvate phosphate dikinase (COG0574; EC 2.7.9.1;EC 2.7.9.2): Igag_1174 (ADM27980.1, 953 aa)
  pyruvate + phosphate + ATP = phosphoenolpyruvate + AMP + diphosphate + H(+); pyruvate + ATP + H2O = phosphoenolpyruvate + AMP + phosphate + 2 H(+)
- SuhB, Archaeal fructose-1,6-bisphosphatase (COG0483; EC 3.1.3.11): Igag_1714 (ADM28511.1, 270 aa)
  beta-D-fructose 1,6-bisphosphate + H2O = beta-D-fructose 6-phosphate + phosphate
Not found in this genome: PckA (COG1866), PckG (COG1274), Fbp (COG0158), FbpC (COG3855)

Pathway or system: Gluconeogenesis.
